Organism: Ureibacillus manganicus DSM 26584. Proteins placed by automatic annotation (unreviewed entries).

Sub-pathway: XMP from xanthine
Step 1 of 1: xanthine phosphoribosyltransferase (EC 2.4.2.22). Genes: xpt (CD29_06120, A0A0A3I3C1)
  XMP + diphosphate = xanthine + 5-phospho-alpha-D-ribose 1-diphosphate [RHEA:10800]

Pathway: XMP biosynthesis via salvage pathway (purine metabolism) in Ureibacillus manganicus DSM 26584.
